Coenzyme F0 biosynthesis in Methanococcoides methylutens MM1

Class: Cofactor biosynthesis. Proteins placed by automatic annotation (unreviewed entries).

Member: 5-amino-6-(D-ribitylamino)uracil--L-tyrosine 4-hydroxyphenyl transferase (EC 2.5.1.147). Genes: cofH (MCMEM_1750, A0A0E3ST01), cofH (MCMEM_1252, A0A0E3WZZ7), cofH (MCMEM_1751, A0A0E3X150)
  5-amino-6-(D-ribitylamino)uracil + L-tyrosine + S-adenosyl-L-methionine = 5-amino-5-(4-hydroxybenzyl)-6-(D-ribitylimino)-5,6-dihydrouracil + 2-iminoacetate + 5'-deoxyadenosine + L-methionine + H(+) [RHEA:55200]
Member: 7,8-didemethyl-8-hydroxy-5-deazariboflavin synthase (EC 4.3.1.32). Genes: cofG (MCMEM_1749, A0A0E3STA7)
  5-amino-5-(4-hydroxybenzyl)-6-(D-ribitylimino)-5,6-dihydrouracil + S-adenosyl-L-methionine = 7,8-didemethyl-8-hydroxy-5-deazariboflavin + 5'-deoxyadenosine + L-methionine + NH4(+) + H(+) [RHEA:55204]
